Coenzyme A biosynthesis in Nitrospira defluvii

Class: Cofactor biosynthesis. Proteins placed by automatic annotation (unreviewed entries).

Sub-pathway: CoA from (R)-pantothenate
Step 1 of 5: pantothenate kinase (EC 2.7.1.33). Genes: coaX (NIDE1730, D8PE03)
  (R)-pantothenate + ATP = (R)-4'-phosphopantothenate + ADP + H(+) [RHEA:16373]
Step 3 of 5: phosphopantothenoylcysteine decarboxylase (EC 4.1.1.36); phosphopantothenate--cysteine ligase (CTP) (EC 6.3.2.5). Genes: coaBC (NIDE2464, D8PFY7)
  N-[(R)-4-phosphopantothenoyl]-L-cysteine + H(+) = (R)-4'-phosphopantetheine + CO2 [RHEA:16793]
  (R)-4'-phosphopantothenate + L-cysteine + CTP = N-[(R)-4-phosphopantothenoyl]-L-cysteine + CMP + diphosphate + H(+) [RHEA:19397]
Step 4 of 5: pantetheine-phosphate adenylyltransferase (EC 2.7.7.3). Genes: coaD (NIDE2566, D8PG88)
  (R)-4'-phosphopantetheine + ATP + H(+) = 3'-dephospho-CoA + diphosphate [RHEA:19801]
Step 5 of 5: dephospho-CoA kinase (EC 2.7.1.24). Genes: coaE (NIDE1128, D8PCC8)
  3'-dephospho-CoA + ATP = ADP + CoA + H(+) [RHEA:18245]
